Inorganic Ion Transport and Metabolism in Thalassomonas actiniarum A5K 106
Subsystem of EMBL GEMs Thalassomonas actiniarum A5K 106, a genome-scale metabolic model of Thalassomonas actiniarum A5K 106. It holds 38 reactions and 29 genes.
The model file names no subsystems; reactions are grouped by the subsystem or pathway that their identifiers have in BiGG, VMH, KEGG or MetaCyc, so a group may be only a fragment of its pathway.

1. Calcium / sodium antiporter (1:1) (CAt6pp)
   Calcium [cytosol] + Sodium [periplasm] ⇌ Sodium [cytosol] + Calcium [periplasm]
   Genes: WP_044830450.1

2. Chloride transport out via proton antiport (2:1) (periplasm) (CLt3_2pp)
   H+ [cytosol] + 2 Chloride [periplasm] → 2 Chloride [cytosol] + H+ [periplasm]
   Genes: WP_053042745.1

3. Cobalt (Co+2) transport out via proton antiport (periplasm) (COBALT2t3pp)
   Co2+ [cytosol] + H+ [periplasm] → H+ [cytosol] + Co2+ [periplasm]
   Genes: WP_044833814.1

4. Cuprous Oxidase (Cu+1) (CU1Opp), EC 1.16.3
   4 Cu+ + 4 H+ + O2 → 4 Cu2+ + 2 H2O  (periplasm)
   Genes: WP_053043214.1 or WP_084693037.1

5. 23dhbsz3  Fe III import (DHBSZ3FEtonex)
   H+ [periplasm] + 2-3-dihydroxybenzoylserine trimer-Fe-III [extracellular space] → H+ [cytosol] + 2-3-dihydroxybenzoylserine trimer-Fe-III [periplasm]

6. 23dhbsz3 Fe III transport via ABC system periplasm (DHBSZ3FEabcpp)
   ATP [cytosol] + H2O [cytosol] + 2-3-dihydroxybenzoylserine trimer-Fe-III [periplasm] → ADP [cytosol] + H+ [cytosol] + Phosphate [cytosol] + 2-3-dihydroxybenzoylserine trimer-Fe-III [cytosol]

7. Fe3dhbzs3 Fe III reduction and offloading (FEDHBZS3R3)
   Reduced riboflavin + 2 2-3-dihydroxybenzoylserine trimer-Fe-III → 2 Fe2+ + 2 H+ + Riboflavin + 2 2-3-dihydroxybenzoylserine trimer  (cytosol)

8. 23DHBS polymer hydrolase (DHBZS3H)
   H2O + 2-3-dihydroxybenzoylserine trimer → 2,3-dihydroxybenzoylserine + 2-3-dihydroxybenzoylserine dimer  (cytosol)

9. 23DHBS polymer hydrolase (DHBZS2H)
   H2O + 2-3-dihydroxybenzoylserine dimer → 2 2,3-dihydroxybenzoylserine  (cytosol)

10. Iron (Fe+2) transport out via proton antiport (periplasm) (FE2t3pp)
   Fe2+ [cytosol] + H+ [periplasm] → H+ [cytosol] + Fe2+ [periplasm]
   Genes: WP_044833814.1

11. Iron (II) transport via ABC system (periplasm) (FE2abcpp)
   ATP [cytosol] + H2O [cytosol] + Fe2+ [periplasm] → ADP [cytosol] + Fe2+ [cytosol] + H+ [cytosol] + Phosphate [cytosol]
   Genes: WP_044831498.1 or WP_044833374.1

12. Ferroxidase (FEROpp), EC 1.16.3.1
   4 Fe2+ + 4 H+ + O2 → 4 Fe3+ + 2 H2O  (periplasm)
   Genes: WP_053043214.1 or WP_084693037.1

13. Iron (III) transport via ABC system (periplasm to cytoplasm) (FE3abcpp), EC 3.6.3.30
   ATP [cytosol] + H2O [cytosol] + Fe3+ [periplasm] → ADP [cytosol] + Fe3+ [cytosol] + H+ [cytosol] + Phosphate [cytosol]
   Genes: WP_044835917.1 and WP_084693007.1 and WP_084693013.1

14. Fe-enterobactin transport via ABC system (periplasm) (FEENTERabcpp), EC 3.6.3.34
   ATP [cytosol] + H2O [cytosol] + Fe-enterobactin [periplasm] → ADP [cytosol] + Fe-enterobactin [cytosol] + H+ [cytosol] + Phosphate [cytosol]

15. Fe-enterobactin reduction (Fe(III)-unloading) (FEENTERR3)
   2 Fe-enterobactin + Reduced riboflavin → 2 Enterochelin + 2 Fe2+ + 2 H+ + Riboflavin  (cytosol)

16. Enterochelin transport (secretion periplasm) (FEENTERtex)
   Enterochelin [periplasm] + H+ [periplasm] → H+ [cytosol] + Enterochelin [extracellular space]
   Genes: WP_044832287.1

17. Magnesium (Mg+2) ABC transporter (ubtake, periplasm) (MG2uabcpp), EC 3.6.3.2
   ATP [cytosol] + H2O [cytosol] + Magnesium [periplasm] → ADP [cytosol] + H+ [cytosol] + Magnesium [cytosol] + Phosphate [cytosol]
   Genes: WP_044830461.1

18. Molybdate transport via ABC system (periplasm) (MOBDabcpp), EC 3.6.3.29
   ATP [cytosol] + H2O [cytosol] + Molybdate [periplasm] → ADP [cytosol] + H+ [cytosol] + Molybdate [cytosol] + Phosphate [cytosol]

19. Sodium proton antiporter (H:NA is 1.5) (periplasm) (NAt3_1p5pp)
   2 Sodium [cytosol] + 3 H+ [periplasm] → 3 H+ [cytosol] + 2 Sodium [periplasm]
   Genes: WP_044831502.1

20. Sodium proton antiporter (H:NA is 2) (periplasm) (NAt3_2pp)
   Sodium [cytosol] + 2 H+ [periplasm] → 2 H+ [cytosol] + Sodium [periplasm]
   Genes: WP_044832454.1 or WP_084692708.1

21. Sodium transport out via proton antiport (cytoplasm to periplasm) (NAt3pp)
   Sodium [cytosol] + H+ [periplasm] → H+ [cytosol] + Sodium [periplasm]
   Genes: WP_044831439.1 or WP_044832113.1 or WP_044832830.1 or WP_044832934.1 or WP_044834496.1

22. Ammonia reversible transport (periplasm) (NH4tpp)
   Ammonium [periplasm] ⇌ Ammonium [cytosol]
   Genes: none (spontaneous)

23. NO transport (diffusion) (NOtpp)
   Nitric oxide [periplasm] ⇌ Nitric oxide [cytosol]
   Genes: none (spontaneous)

24. O2 transport via diffusion (periplasm) (O2tpp)
   O2 [periplasm] ⇌ O2 [cytosol]
   Genes: none (spontaneous)

25. Phosphate transport via ABC system (uptake, periplasm) (PIuabcpp), EC 3.6.3.27
   ATP [cytosol] + H2O [cytosol] + Phosphate [periplasm] → ADP [cytosol] + H+ [cytosol] + 2 Phosphate [cytosol]
   Genes: WP_044833774.1 and WP_044833775.1 and WP_044835793.1 and WP_084692818.1

26. Salmochelin S4 Fe III transport via ABC system periplasm (SALCHS4FEabcpp)
   ATP [cytosol] + H2O [cytosol] + Salmochelin-S4-Fe-III [periplasm] → ADP [cytosol] + H+ [cytosol] + Phosphate [cytosol] + Salmochelin-S4-Fe-III [cytosol]

27. Salmochelin S4 Fe III reduction Fe III unloading (SALCHS4FER3)
   Reduced riboflavin + 2 Salmochelin-S4-Fe-III → 2 Fe2+ + 2 H+ + Riboflavin + 2 Salmochelin-S4  (cytosol)

28. Salmochelin S4 transport secretion periplasm (SALCHS4tex)
   H+ [periplasm] + Salmochelin-S4 [periplasm] → H+ [cytosol] + Salmochelin-S4 [extracellular space]

29. Sulfate transport via ABC system (periplasm) (SULabcpp), EC 3.6.3.25
   ATP [cytosol] + H2O [cytosol] + Sulfate [periplasm] → ADP [cytosol] + H+ [cytosol] + Phosphate [cytosol] + Sulfate [cytosol]

30. Zinc (Zn+2) transport out via proton antiport (periplasm) (ZN2t3pp)
   Zinc [cytosol] + H+ [periplasm] → H+ [cytosol] + Zinc [periplasm]
   Genes: WP_044833814.1

31. Cadmium (Cd+2) transport out via proton antiport (periplasm) (CD2t3pp)
   Cadmium [cytosol] + H+ [periplasm] → H+ [cytosol] + Cadmium [periplasm]
   Genes: WP_044833814.1

32. Cadmium (+2) transport in via permease (no H+) (CD2tpp)
   Cadmium [periplasm] → Cadmium [cytosol]

33. Potassium transport in via proton symport (periplasm) (Kt2pp)
   H+ [periplasm] + Potassium [periplasm] → H+ [cytosol] + Potassium [cytosol]
   Genes: WP_044833150.1 or (WP_044833149.1 and WP_044833150.1) or (WP_044833150.1 and WP_044835042.1) or (WP_044833149.1 and WP_044833150.1 and WP_044835042.1)

34. Potassium transport out via proton antiport (periplasm) (Kt3pp)
   Potassium [cytosol] + H+ [periplasm] → H+ [cytosol] + Potassium [periplasm]
   Genes: WP_044831784.1 or WP_044832113.1 or WP_044832934.1 or WP_044833908.1

35. Manganese (Mn+2) transport out via proton antiport (periplasm) (MN2t3pp)
   Mn2+ [cytosol] + H+ [periplasm] → H+ [cytosol] + Mn2+ [periplasm]
   Genes: WP_044833814.1

36. Manganese transport in via permease (no H+) (MN2tpp)
   Mn2+ [periplasm] → Mn2+ [cytosol]

37. Nickle (Ni+2) transport out via proton antiport (periplasm) (NI2t3pp)
   Nickel [cytosol] + H+ [periplasm] → H+ [cytosol] + Nickel [periplasm]
   Genes: WP_044833814.1

38. Nickel (+2) transport in via permease (no H+) (NI2tpp)
   Nickel [periplasm] → Nickel [cytosol]

Genes: WP_044830450.1, WP_044833814.1, WP_053042745.1, WP_053043214.1, WP_084693037.1, WP_044831498.1, WP_044833374.1, WP_044835917.1, WP_084693007.1, WP_084693013.1, WP_044832287.1, WP_044833150.1, WP_044833149.1, WP_044835042.1, WP_044831784.1, WP_044832113.1, WP_044832934.1, WP_044833908.1, WP_044830461.1, WP_044831502.1, WP_044832454.1, WP_084692708.1, WP_044831439.1, WP_044832830.1, WP_044834496.1, WP_044833774.1, WP_044833775.1, WP_044835793.1, WP_084692818.1